A KEGG organism pathway
Organism: Ralstonia wenshanensis (Prokaryotes > Bacteria > Betaproteobacteria > Ralstonia)
Genes are placed on KEGG's reference pathway by orthology. The organism may not use every step.

[Reactions]
- di-trans,poly-cis-Undecaprenyl diphosphate => di-trans,poly-cis-Undecaprenyl phosphate. di-trans,poly-cis-Undecaprenyl diphosphate + H2O <=> di-trans,poly-cis-Undecaprenyl phosphate + Orthophosphate (R05627, EC 3.6.1.27). Catalysed by undecaprenyl-diphosphatase: KOL96_11290; undecaprenyl-diphosphatase: KOL96_22620, KOL96_04695.

[Compounds on the reference map, across all species]
UDP-N-acetyl-alpha-D-glucosamine; Choline; D-Alanine; CDP-choline; Phosphatidylglycerol; CDP-glycerol; Choline phosphate; 1,2-Diacyl-sn-glycerol; CDP-ribitol; di-trans,poly-cis-Undecaprenyl diphosphate; UDP-2-acetamido-4-dehydro-2,6-dideoxyglucose; di-trans,poly-cis-Undecaprenyl phosphate; N-Acetyl-beta-D-mannosaminyl-(1->4)-N-acetyl-alpha-D-glucosaminyl-diphospho-ditrans,octacis-undecaprenol; UDP-D-glucose; UDP-D-galactose; UDP-N-acetyl-D-glucosamine; UDP-N-acetyl-D-galactosamine; UDP-N-acetyl-D-mannosamine; beta-GlcNAc-P-undecaprenol; N-Acetyl-alpha-D-glucosaminyl-diphospho-ditrans,octacis-undecaprenol; 4-O-[(2R)-1-Glycerophospho]-N-acetyl-beta-D-mannosaminyl-(1->4)-N-acetyl-alpha-D-glucosaminyl-diphospho-ditrans,octacis-undecaprenol; PolyGroP-WTA; alpha-Glycosylated WTA; Und-PP-GlcNAc-ManNAc-GroP-RboP; PolyRboP-WTA; beta-Glycosylated WTA; (Ala)1 (Glc)1 (GlcNAc)1 (Gro)1 (ManNAc)1 (Rib-ol)2 (*)1 (P)3 (PP-Und)1; (GlcNAc)1 (Gro)2 (ManNAc)1 (P)2 (PP-Und)1; (GlcNAc)1 (Gro)2 (ManNAc)1 (Rib-ol)1 (*)1 (P)3 (PP-Und)1; alpha-O-GlcNAcylated WTA; (Ala)1 (GlcNAc)2 (Gro)2 (ManNAc)1 (Rib-ol)1 (*)1 (P)3 (PP-Und)1; beta-O-GlcNAcylated WTA; (Ala)1 (GlcNAc)2 (Gro)2 (ManNAc)1 (Rib-ol)1 (*)1 (P)3 (PP-Und)1; (GlcNAc)2 (Gro)2 (ManNAc)1 (Rib-ol)1 (*)1 (P)3 (PP-Und)1; (Ala)1 (GlcNAc)2 (Gro)2 (ManNAc)1 (Rib-ol)1 (*)1 (P)3 (PP-Und)1; (Ala)1 (Glc)1 (GlcNAc)1 (Gro)2 (ManNAc)1 (*)1 (P)2 (PP-Und)1; beta-Glc-DAG; Glc2-DAG; GroP-Glc2DAG; Polyglycerolphosphate lipoteichoic acid; (DAG)1 (Glc)2 (GlcNAc)1 (Gro)2 (*)1 (P)2; (Ala)1 (DAG)1 (Glc)2 (GlcNAc)1 (Gro)2 (*)1 (P)2; alpha-Glc-DAG; GalGlc-DAG; GroP-Gal-Glc-DAG; Polyglycerolphosphate lipoteichoic acid; Und-P-Gal; (DAG)1 (Gal)2 (Glc)1 (Gro)2 (*)1 (P)2; (Ala)1 (DAG)1 (Gal)2 (Glc)1 (Gro)2 (*)1 (P)2; UDP-AATGal; (FucNAc4N)1 (PP-Und)1; (FucNAc4N)1 (Glc)1 (PP-Und)1; (FucNAc4N)1 (Glc)1 (Rib-ol)1 (P)1 (PP-Und)1; (FucNAc4N)1 (GalNAc)1 (Glc)1 (Rib-ol)1 (P)1 (PP-Und)1; (FucNAc4N)1 (GalNAc)2 (Glc)1 (Rib-ol)1 (P)1 (PP-Und)1; (Cho)1 (FucNAc4N)1 (GalNAc)2 (Glc)1 (Rib-ol)1 (P)2 (PP-Und)1; (Cho)2 (FucNAc4N)1 (GalNAc)2 (Glc)1 (Rib-ol)1 (P)3 (PP-Und)1; (Cho)4 (FucNAc4N)2 (GalNAc)4 (Glc)2 (Rib-ol)2 (*)1 (P)6 (PP-Und)1; (Cho)4 (DAG)1 (FucNAc4N)2 (GalNAc)4 (Glc)3 (Rib-ol)2 (*)1 (P)6

This pathway is Teichoic acid biosynthesis - Ralstonia wenshanensis.
KEGG pathway rwe00552
Class: Metabolism > Glycan biosynthesis and metabolism

Teichoic acids (TAs) are a class of cell surface glycopolymers found in the cell wall of Gram-positive bacteria. They are anionic polymers consisting of glycerol phosphate (GroP) or ribitol phosphate (RboP) repeat units linked by phosphodiester bonds. There are two types of teichoic acids: wall teichoic acid (WTA), which is attached to peptidoglycan by a disaccharide linkage unit, and lipoteichoic acid (LTA), which is attached to the plasma membrane by the Glc-DAG anchor. The repat units of both WTA and LTA may further be modified by glycosyl residues and/or D-alanine esters, generating structural variations.

[Related pathways]
- Glycerolipid metabolism; Terpenoid backbone biosynthesis
